MapMan bin: Multi-process regulation > UPR (Unfolded Protein Response) signalling > S1P/S2P-bZIP17/28 pathway > transcription factor protease (S1P)
Species: Secale cereale
Database: MapMan bin assignment (PLAZA 5.0)
Identifier: 27.11.2.1
Parent bin: Multi-process regulation > UPR (Unfolded Protein Response) signalling > S1P/S2P-bZIP17/28 pathway

Genes assigned to this bin (1):
- GWHGASIY021599
